Q3B8P7
Organism: Rattus norvegicus (translated from human by orthology)
Identifier: Q3B8P7

Regulation collected from pathway and interaction resources:
Phosphorylation at Ser106 by A6JJR8 [PhosphoSite]